PpGpp biosynthesis in Waltera intestinalis

Class: Purine metabolism. Proteins placed by automatic annotation (unreviewed entries).

Sub-pathway: ppGpp from GTP
Step 1 of 2: GTP diphosphokinase (EC 2.7.6.5). Genes: FYJ59_08300 (A0A6L5YIK9)
  GTP + ATP = guanosine 3'-diphosphate 5'-triphosphate + AMP [RHEA:22088]

Not placed at a step:
Other members. Genes: FYJ59_04295 (A0A6L5YGW5), FYJ59_04605 (A0A6L5YHW8)
